L-phenylalanine biosynthesis in Vibrio ishigakensis

Class: Amino-acid biosynthesis. Proteins placed by automatic annotation (unreviewed entries).

Sub-pathway: phenylpyruvate from prephenate
Step 1 of 1: prephenate dehydratase (EC 4.2.1.51); chorismate mutase (EC 5.4.99.5). Genes: JCM19231_1193 (A0A0B8QEW9)
  prephenate + H(+) = 3-phenylpyruvate + CO2 + H2O [RHEA:21648]
  chorismate = prephenate [RHEA:13897]
